AGORA2 Klebsiella pneumoniae ERR2221372: Exchange/demand reaction
Organism: Klebsiella pneumoniae ERR2221372
216 reactions and 101 genes.
Reactions are grouped by the subsystem they have in other AGORA2 strains.

1. Demand for ATP, Cytosolic
   ATP + H2O => ADP + H+ + phosphate  (cytoplasm)

2. DNA replication
   => DNA replication  (cytoplasm)
   Genes: unknown genes and ERR2221372.contigs.RAST.CDS.438 and ERR2221372.contigs.RAST.CDS.1888 and ERR2221372.contigs.RAST.CDS.3599 and ERR2221372.contigs.RAST.CDS.2131 and ERR2221372.contigs.RAST.CDS.2642 and unknown genes and ERR2221372.contigs.RAST.CDS.363 and ERR2221372.contigs.RAST.CDS.1321 and ERR2221372.contigs.RAST.CDS.439 and ERR2221372.contigs.RAST.CDS.932 and ERR2221372.contigs.RAST.CDS.3141 and ERR2221372.contigs.RAST.CDS.1606 and ERR2221372.contigs.RAST.CDS.1639 and unknown genes and ERR2221372.contigs.RAST.CDS.436 and ERR2221372.contigs.RAST.CDS.269 and ERR2221372.contigs.RAST.CDS.3331 and ERR2221372.contigs.RAST.CDS.1599

3. Protein biosynthesis
   => Protein biosynthesis  (cytoplasm)
   Genes: ERR2221372.contigs.RAST.CDS.4260 and ERR2221372.contigs.RAST.CDS.4092 and ERR2221372.contigs.RAST.CDS.4089 and ERR2221372.contigs.RAST.CDS.4106 and ERR2221372.contigs.RAST.CDS.1147 and ERR2221372.contigs.RAST.CDS.89 and ERR2221372.contigs.RAST.CDS.4097 and ERR2221372.contigs.RAST.CDS.3987 and ERR2221372.contigs.RAST.CDS.3730 and ERR2221372.contigs.RAST.CDS.4466 and ERR2221372.contigs.RAST.CDS.1817 and ERR2221372.contigs.RAST.CDS.4088 and ERR2221372.contigs.RAST.CDS.3986 and ERR2221372.contigs.RAST.CDS.1898 and ERR2221372.contigs.RAST.CDS.440 and ERR2221372.contigs.RAST.CDS.683 and ERR2221372.contigs.RAST.CDS.1337 and ERR2221372.contigs.RAST.CDS.1080 and ERR2221372.contigs.RAST.CDS.2508 and ERR2221372.contigs.RAST.CDS.3681 and ERR2221372.contigs.RAST.CDS.3731 and ERR2221372.contigs.RAST.CDS.4079 and ERR2221372.contigs.RAST.CDS.4101 and ERR2221372.contigs.RAST.CDS.4470 and ERR2221372.contigs.RAST.CDS.2828 and (ERR2221372.contigs.RAST.CDS.1338 or ERR2221372.contigs.RAST.CDS.364) and ERR2221372.contigs.RAST.CDS.4100 and unknown gene and ERR2221372.contigs.RAST.CDS.1782 and ERR2221372.contigs.RAST.CDS.1150 and ERR2221372.contigs.RAST.CDS.930 and ERR2221372.contigs.RAST.CDS.4093 and unknown gene and ERR2221372.contigs.RAST.CDS.4095 and ERR2221372.contigs.RAST.CDS.3931 and ERR2221372.contigs.RAST.CDS.2657 and ERR2221372.contigs.RAST.CDS.4108 and ERR2221372.contigs.RAST.CDS.2638 and unknown gene and ERR2221372.contigs.RAST.CDS.4669 and ERR2221372.contigs.RAST.CDS.4104 and ERR2221372.contigs.RAST.CDS.4109 and ERR2221372.contigs.RAST.CDS.4099 and ERR2221372.contigs.RAST.CDS.1783 and ERR2221372.contigs.RAST.CDS.1148 and unknown gene and ERR2221372.contigs.RAST.CDS.4098 and ERR2221372.contigs.RAST.CDS.3049 and ERR2221372.contigs.RAST.CDS.4087 and unknown gene and ERR2221372.contigs.RAST.CDS.4111 and ERR2221372.contigs.RAST.CDS.4110 and ERR2221372.contigs.RAST.CDS.4468 and ERR2221372.contigs.RAST.CDS.4252 and ERR2221372.contigs.RAST.CDS.3930 and ERR2221372.contigs.RAST.CDS.4094 and ERR2221372.contigs.RAST.CDS.2605 and ERR2221372.contigs.RAST.CDS.2017 and ERR2221372.contigs.RAST.CDS.91 and ERR2221372.contigs.RAST.CDS.1291 and ERR2221372.contigs.RAST.CDS.4102 and ERR2221372.contigs.RAST.CDS.1762 and ERR2221372.contigs.RAST.CDS.4469 and ERR2221372.contigs.RAST.CDS.4096 and ERR2221372.contigs.RAST.CDS.4091 and ERR2221372.contigs.RAST.CDS.90 and ERR2221372.contigs.RAST.CDS.4103 and (ERR2221372.contigs.RAST.CDS.2225 or ERR2221372.contigs.RAST.CDS.196) and ERR2221372.contigs.RAST.CDS.1638 and ERR2221372.contigs.RAST.CDS.4471 and ERR2221372.contigs.RAST.CDS.2608 and (ERR2221372.contigs.RAST.CDS.3761 or ERR2221372.contigs.RAST.CDS.2976) and ERR2221372.contigs.RAST.CDS.4105 and ERR2221372.contigs.RAST.CDS.4085 and ERR2221372.contigs.RAST.CDS.3486 and ERR2221372.contigs.RAST.CDS.4107 and ERR2221372.contigs.RAST.CDS.1816

4. RNA transcription
   => RNA transcription  (cytoplasm)
   Genes: ERR2221372.contigs.RAST.CDS.4086 and ERR2221372.contigs.RAST.CDS.1640 and unknown genes and ERR2221372.contigs.RAST.CDS.1766 and unknown gene and ERR2221372.contigs.RAST.CDS.88 and ERR2221372.contigs.RAST.CDS.2607 and ERR2221372.contigs.RAST.CDS.1624 and ERR2221372.contigs.RAST.CDS.3521 and ERR2221372.contigs.RAST.CDS.441 and ERR2221372.contigs.RAST.CDS.87 and ERR2221372.contigs.RAST.CDS.3001

Boundary reactions, cytoplasm, leaves the system: 2-(Hydroxymethyl)phenol; 4-Hydroxy-benzyl alcohol; 5-deoxyribose; 5-Methylthio-D-ribose; Hydroquinone.

Boundary reactions, cytoplasm, both ways: 4,5-dihydroxy-2,3-pentanedione; Produced biomass; 5,6-Dimethylbenzimidazole.

Boundary reactions, extracellular, both ways: (S)-propane-1,2-diol; Propane-1,3-diol; 1,5-Diaminopentane; meso-2,6-Diaminoheptanedioate; 2-Dehydro-3-deoxy-D-gluconate; 2-Hydroxyphenylacetate; (3,4-dihydroxyphenyl)acetate; 3-Hydroxyphenylacetate; 4-Aminobutanoate; (4-hydroxyphenyl)acetaldehyde; L-cysteate(1-); L-arabinitol; Acetate; Acetaldehyde; N-acetyl-D-glucosamine; (R)-Acetoin; Adenosine; Adenosylcobalamin; 2-Oxoglutarate; D-alanine; L-alanine; L-alanyl-L-aspartate; L-alanyl-L-glutamine; L-alanyl-L-glutamate; L-alanylglycine; L-alanyl-L-histidine; L-alanyl-L-leucine; L-alanyl-L-threonine; Allantoin; L-arabinose; Arbutin; L-arginine; arsenite; arsenate; L-aspartate; (R)-3-hydroxybutyrate; R R 2 3 Butanediol; butanesulfonate; benzoate; Benzamide; calcium(2+); Cob(I)alamin; Cob(II)alamin; Cadmium; cellobiose; L-cysteinylglycine; Choline; Citrate; Chloride; Carbon dioxide; Co2+; cytosine; Cu2+; Cytidine; 2-deoxyadenosine; Deoxycytidine; Deoxyguanosine; 2,3-dihydroxicinnamic acid; 3-(2,3-Dihydroxyphenyl)propanoate; Diacetyl; Deoxyinosine; 2-deoxy-D-ribose; Deoxyuridine; Ethanolamine; ethanesulfonate; Ethanol; formaldehyde; Fe2+; Fe3+; Ferrichrome; Formate; D-Fructose; L-Fucose 1-phosphate; L-fucose; Fumarate; D-Glucose 6-phosphate; D-Galactose; D-Galactarate; D-Galactonate; galactitol; D-Galacturonate; D-Glucosamine; glycolaldehyde; D-glucose; D-gluconate; D-glucarate(2-); D-glucuronate; L-glutamine; L-glutamate; Glycine; Glycyl-L-asparagine; Glycyl-L-aspartate; glycine betaine; Glycerol; Glycerol 3-phosphate; Gly-Cys; Glycyl-L-glutamine; Glycyl-L-glutamate; Glycylleucine; Glycyl-L-methionine; Glycylphenylalanine; Glycylproline; Glycyl-L-tyrosine; Guanosine; proton; Hydrogen; Water; Hexadecanoate (n-C16:0); hexanesulfonate; Hg2+; L-histidine; Hypoxanthine; L-isoleucine; myo-inositol; Inosine; Isethionic acid; potassium; Kestose (2 fru, 1 glc inulin-type fructo-oligosaccharide); Kestopentaose (4 fru, 1 glc inulin-type fructo-oligosaccharide); Kestotetraose (3 fru, 1 glc inulin-type fructo-oligosaccharide); D-lactate; L-lactate; Lactose; L-leucine; L-lysine; L-malate; Maltose; Maltohexaose; maltotriose; D-Mannose; D-Mannose 6-phosphate; mannotriose (beta-1,4); Melibiose; methanol; D-Methionine; L-methionine; L-methionyl-L-alanine; L-methionine-R-sulfoxide; L-Methionine Sulfoxide; magnesium; methylammonium; Mn2+; D-Mannitol; 3-(n-Morpholino)Propanesulfonic Acid; Menaquinone 8; methanesulfonate; Sodium; Nicotinate; Nicotinamide; Ammonium.

Boundary reactions, extracellular, both ways: nickel; NMN; Nitrite; Nitrate; O2; octadecanoate (n-C18:0); Ornithine; oxalate(2-); Lead; L-phenylalanine; Protoheme; hydrogenphosphate; (R)-Pantothenate; Diphosphate; Phenylpropanoate; L-proline; Putrescine; Ubiquinone-8; Raffinose; D-ribose; Riboflavin; L-Rhamnose; Salicin; D-glucitol; D-serine; L-serine; Siroheme; sulfate; Spermidine; L-Sorbose; Stachyose; Succinate; Sucrose; sulfoacetate; Taurine; Thiamin; L-threonine; Thymidine; trimethylamine; Trimethylamine N-oxide; Trehalose; L-tryptophan; thiosulfate(2-); tetradecanoate (n-C14:0); Tyramine; L-tyrosine; uracil; Urea; Uridine; L-valine; Xanthine; aldehydo-D-xylose; Xylooligosaccharide, xylotetraose; Zinc.